Organism: Oryza sativa Japonica Group
Source: MapMan bin assignment (MapMan store resource 541)

Genes assigned to this bin (6):
LOC4326432, LOC4332762, LOC4343659, LOC4343660, LOC9266542, LOC_Os01g57082

MapMan bin: Protein homeostasis > proteolysis > metallopeptidase activities > M16-class metallopeptidase activities > peptidase (Nardilysin-like)
Identifier: 19.4.5.4.2
Parent bin: Protein homeostasis > proteolysis > metallopeptidase activities > M16-class metallopeptidase activities
